Pyridoxine 5'-phosphate biosynthesis in Dipodomys ordii

Class: Cofactor biosynthesis. Proteins placed by automatic annotation (unreviewed entries).

Sub-pathway: pyridoxine 5'-phosphate from D-erythrose 4-phosphate
Step 3 of 5: phosphoserine transaminase (EC 2.6.1.52). Genes: Psat1 (A0A1S3FCZ4)
  O-phospho-L-serine + 2-oxoglutarate = 3-phosphooxypyruvate + L-glutamate [RHEA:14329]
